Organism: Pseudoalteromonas tunicata D2. Proteins placed by automatic annotation (unreviewed entries).

Sub-pathway: L-glutamate and succinate from L-arginine
Step 2 of 5: N-succinylarginine dihydrolase (EC 3.5.3.23). Genes: astB (PTD2_17790, A4CBG1)
  N(2)-succinyl-L-arginine + 2 H2O + 2 H(+) = N(2)-succinyl-L-ornithine + 2 NH4(+) + CO2 [RHEA:19533]
Step 4 of 5: succinylglutamate-semialdehyde dehydrogenase (EC 1.2.1.71). Genes: astD (PTD2_02571, A4C4D5), astD (PTD2_16416, A4CEL7)
  N-succinyl-L-glutamate 5-semialdehyde + NAD(+) + H2O = N-succinyl-L-glutamate + NADH + 2 H(+) [RHEA:10812]
Step 5 of 5: succinylglutamate desuccinylase (EC 3.5.1.96). Genes: astE (PTD2_19355, A4CCC4)
  N-succinyl-L-glutamate + H2O = L-glutamate + succinate [RHEA:15169]

Pathway: L-arginine degradation via AST pathway (amino-acid degradation) in Pseudoalteromonas tunicata D2.
